UDP-alpha-D-xylose biosynthesis in Flavobacterium branchiophilum FL-15

Class: Nucleotide-sugar biosynthesis. Proteins placed by automatic annotation (unreviewed entries).

Other members. Genes: FBFL15_0098 (G2Z3E1)
